AGORA2 Bifidobacterium pseudocatenulatum ERR1204070: Vitamin B2 metabolism
Organism: Bifidobacterium pseudocatenulatum ERR1204070
5 reactions and 4 genes.

reaction | equation | compartment | EC | gene rule | PMID
diaminohydroxyphosphoribosylaminopyrimidine deaminase | 2,5-Diamino-6-hydroxy-4-(5-phosphoribosylamino)-pyrimidine + H2O + H+ => 5-Amino-6-(5-phosphoribosylamino)uracil + Ammonium | cytosol | 3.5.4.26 | ERR1204070.contigs.RAST.CDS.448 and ERR1204070.contigs.RAST.CDS.448 | -
5-amino-6-(5-phosphoribosylamino)uracil reductase | 5-Amino-6-(5-phosphoribosylamino)uracil + H+ + NADPH => 5-Amino-6-(5-phosphoribitylamino)uracil + NADP+ | cytosol | 1.1.1.193 | ERR1204070.contigs.RAST.CDS.448 | -
GTP diphosphokinase | ATP + GTP => AMP + Guanosine 3-diphosphate 5-triphosphate + H+ | cytosol | 2.7.6.5 | ERR1204070.contigs.RAST.CDS.1483 or ERR1204070.contigs.RAST.CDS.1450 | -
Riboflavin Kinase | ATP + Riboflavin => ADP + FMN + H+ | cytosol | 2.7.1.26 | ERR1204070.contigs.RAST.CDS.887 and ERR1204070.contigs.RAST.CDS.887 | -
FMN Adenylyltransferase | ATP + FMN + H+ => FAD + Diphosphate | cytosol | 2.7.7.2 | ERR1204070.contigs.RAST.CDS.887 and ERR1204070.contigs.RAST.CDS.887 | -

Genes: ERR1204070.contigs.RAST.CDS.448, ERR1204070.contigs.RAST.CDS.887, ERR1204070.contigs.RAST.CDS.1483, ERR1204070.contigs.RAST.CDS.1450